A KEGG organism pathway
Organism: Chryseobacterium carnipullorum (Prokaryotes > Bacteria > Bacteroidota > Chryseobacterium)
Projected from a reference pathway through KEGG orthologs, so not all of it need apply to this organism.

[Reactions]
  L-Tyrosine => L-Tyrosyl-tRNA(Tyr). ATP + L-Tyrosine + tRNA(Tyr) <=> AMP + Diphosphate + L-Tyrosyl-tRNA(Tyr) (R02918, EC 6.1.1.1). Catalysed by tyrosyl-tRNA synthetase: EG346_11450, EG346_24405.
  L-Alanine => L-Alanyl-tRNA. ATP + L-Alanine + tRNA(Ala) <=> AMP + Diphosphate + L-Alanyl-tRNA (R03038, EC 6.1.1.7). Catalysed by alanyl-tRNA synthetase: EG346_23720.
  L-Arginine => L-Arginyl-tRNA(Arg). ATP + L-Arginine + tRNA(Arg) <=> AMP + Diphosphate + L-Arginyl-tRNA(Arg) (R03646, EC 6.1.1.19). Catalysed by arginyl-tRNA synthetase: EG346_10295.
  L-Asparagine => L-Asparaginyl-tRNA(Asn). ATP + L-Asparagine + tRNA(Asn) <=> AMP + Diphosphate + L-Asparaginyl-tRNA(Asn) (R03648, EC 6.1.1.22). Catalysed by asparaginyl-tRNA synthetase: EG346_11675.
  L-Cysteine => L-Cysteinyl-tRNA(Cys). ATP + L-Cysteine + tRNA(Cys) <=> AMP + Diphosphate + L-Cysteinyl-tRNA(Cys) (R03650, EC 6.1.1.16). Catalysed by cysteinyl-tRNA synthetase: EG346_03475.
  L-Glutamate => L-Glutamyl-tRNA(Gln). ATP + L-Glutamate + tRNA(Gln) <=> AMP + Diphosphate + L-Glutamyl-tRNA(Gln) (R03651, EC 6.1.1.24). Catalysed by nondiscriminating glutamyl-tRNA synthetase: EG346_08815.
  L-Glutamine => Glutaminyl-tRNA. ATP + L-Glutamine + tRNA(Gln) <=> AMP + Diphosphate + Glutaminyl-tRNA (R03652, EC 6.1.1.18). Catalysed by glutaminyl-tRNA synthetase: EG346_13290.
  Glycine => Glycyl-tRNA(Gly). ATP + Glycine + tRNA(Gly) <=> AMP + Diphosphate + Glycyl-tRNA(Gly) (R03654, EC 6.1.1.14). Catalysed by glycyl-tRNA synthetase: EG346_05140.
  L-Histidine => L-Histidyl-tRNA(His). ATP + L-Histidine + tRNA(His) <=> AMP + Diphosphate + L-Histidyl-tRNA(His) (R03655, EC 6.1.1.21). Catalysed by histidyl-tRNA synthetase: EG346_17960.
  L-Isoleucine => L-Isoleucyl-tRNA(Ile). ATP + L-Isoleucine + tRNA(Ile) <=> AMP + Diphosphate + L-Isoleucyl-tRNA(Ile) (R03656, EC 6.1.1.5). Catalysed by isoleucyl-tRNA synthetase: EG346_08145.
  L-Leucine => L-Leucyl-tRNA. ATP + L-Leucine + tRNA(Leu) <=> AMP + Diphosphate + L-Leucyl-tRNA (R03657, EC 6.1.1.4). Catalysed by leucyl-tRNA synthetase: EG346_09060.
  L-Lysine => L-Lysyl-tRNA. ATP + L-Lysine + tRNA(Lys) <=> AMP + Diphosphate + L-Lysyl-tRNA (R03658, EC 6.1.1.6). Catalysed by lysyl-tRNA synthetase, class II: lysS (EG346_22885).
  L-Methionine => L-Methionyl-tRNA. ATP + L-Methionine + tRNA(Met) <=> AMP + Diphosphate + L-Methionyl-tRNA (R03659, EC 6.1.1.10). Catalysed by methionyl-tRNA synthetase: EG346_22545.
  L-Methionyl-tRNA + 10-Formyltetrahydrofolate <=> Tetrahydrofolate + N-Formylmethionyl-tRNA (R03940, EC 2.1.2.9). Catalysed by methionyl-tRNA formyltransferase: EG346_10835.
  L-Phenylalanine => L-Phenylalanyl-tRNA(Phe). ATP + L-Phenylalanine + tRNA(Phe) <=> AMP + Diphosphate + L-Phenylalanyl-tRNA(Phe) (R03660, EC 6.1.1.20). Catalysed by phenylalanyl-tRNA synthetase alpha chain: EG346_00900; phenylalanyl-tRNA synthetase beta chain: EG346_16300.
  L-Proline => L-Prolyl-tRNA(Pro). ATP + L-Proline + tRNA(Pro) <=> AMP + Diphosphate + L-Prolyl-tRNA(Pro) (R03661, EC 6.1.1.15). Catalysed by prolyl-tRNA synthetase: EG346_23600.
  L-Serine => L-Seryl-tRNA(Ser). ATP + L-Serine + tRNA(Ser) <=> AMP + Diphosphate + L-Seryl-tRNA(Ser) (R03662, EC 6.1.1.11). Catalysed by seryl-tRNA synthetase: EG346_07835.
  L-Threonine => L-Threonyl-tRNA(Thr). ATP + L-Threonine + tRNA(Thr) <=> AMP + Diphosphate + L-Threonyl-tRNA(Thr) (R03663, EC 6.1.1.3). Catalysed by threonyl-tRNA synthetase: thrS (EG346_19585).
  L-Tryptophan => L-Tryptophanyl-tRNA(Trp). ATP + L-Tryptophan + tRNA(Trp) <=> AMP + Diphosphate + L-Tryptophanyl-tRNA(Trp) (R03664, EC 6.1.1.2). Catalysed by tryptophanyl-tRNA synthetase: trpS (EG346_08115).
  L-Valine => L-Valyl-tRNA(Val). ATP + L-Valine + tRNA(Val) <=> AMP + Diphosphate + L-Valyl-tRNA(Val) (R03665, EC 6.1.1.9). Catalysed by valyl-tRNA synthetase: EG346_11715.
  L-Aspartate => L-Aspartyl-tRNA(Asp). tRNA(Asp) + L-Aspartate + ATP <=> L-Aspartyl-tRNA(Asp) + Diphosphate + AMP (R05577, EC 6.1.1.12). Catalysed by aspartyl-tRNA synthetase: aspS (EG346_09195).
  L-Glutamate => L-Glutamyl-tRNA(Glu). tRNA(Glu) + L-Glutamate + ATP <=> L-Glutamyl-tRNA(Glu) + Diphosphate + AMP (R05578, EC 6.1.1.24). Catalysed by nondiscriminating glutamyl-tRNA synthetase: EG346_08815.
  L-Serine => L-Seryl-tRNA(Sec). ATP + L-Serine + tRNA(Sec) <=> AMP + Diphosphate + L-Seryl-tRNA(Sec) (R08218, EC 6.1.1.11). Catalysed by seryl-tRNA synthetase: EG346_07835.

[Other genes on the map]
  EG346_04125: tRNA-Glu [K14224]
  EG346_01800: tRNA-Ile [K14227]
  EG346_02850: tRNA-Ile [K14227]
  EG346_01760: tRNA-Trp [K14235]
  EG346_09485: tRNA-Tyr [K14236]

This pathway is Aminoacyl-tRNA biosynthesis - Chryseobacterium carnipullorum.
KEGG pathway ccau00970
Class: Genetic Information Processing > Translation
